Protein modification > phosphorylation > TKL protein kinase superfamily > RLCK-VII receptor-like protein kinase families > receptor-like protein kinase (RLCK-VIIa)
Lotus japonicus, MapMan bin assignment (PLAZA 5.0)

Identifier: 18.4.1.37.1
Parent bin: Protein modification > phosphorylation > TKL protein kinase superfamily > RLCK-VII receptor-like protein kinase families

Genes assigned to this bin (52):
Lj1g0003050 Lj1g0004268 Lj1g0004751 Lj1g0008588 Lj1g0013831 Lj1g0014041 Lj1g0014104 Lj1g0014213 Lj1g0014809 Lj1g0017711 Lj1g0018681 Lj1g0028103 Lj2g0000566 Lj2g0003530 Lj2g0003938 Lj2g0008038 Lj2g0017801 Lj2g0021384 Lj2g0024718 Lj3g0003926 Lj3g0008010 Lj3g0010116 Lj3g0010735 Lj3g0010971 Lj3g0011999
Lj3g0018409 Lj3g0026348 Lj3g0026708 Lj4g0001841 Lj4g0006369 Lj4g0007008 Lj4g0008307 Lj4g0008987 Lj4g0012136 Lj4g0022511 Lj4g0023049 Lj4g0023945 Lj5g0000130 Lj5g0004202 Lj5g0020024 Lj6g0003059 Lj6g0019178 Lj6g0020859 Lj6g0022896 Lj6g0023752 Lj6g0027632 LjContig00081g0002652 LjContig00141g0023627 LjContig00272g0019528 LjContig00389g0020789
LjContig00470g0010135 LjContig00564g0021889
